A KEGG organism pathway
Organism: Hahella sp. KA22 (Prokaryotes > Bacteria > other Gammaproteobacteria > Hahella)
Projected from a reference pathway through KEGG orthologs, so not all of it need apply to this organism.

Reaction sequence 1
Step 1: L-Glutamate => N-Acetyl-L-glutamate. Acetyl-CoA + L-Glutamate <=> CoA + N-Acetyl-L-glutamate (R00259, EC 2.3.1.1). Catalysed by glutamate N-acetyltransferase / amino-acid N-acetyltransferase: argJ (ENC22_04610); amino-acid N-acetyltransferase: ENC22_04275.
Step 2: N-Acetyl-L-glutamate => N-Acetyl-L-glutamate 5-phosphate. ATP + N-Acetyl-L-glutamate <=> ADP + N-Acetyl-L-glutamate 5-phosphate (R02649, EC 2.7.2.8). Catalysed by acetylglutamate kinase: argB (ENC22_04260).
Step 3: N-Acetyl-L-glutamate 5-phosphate => N-Acetyl-L-glutamate 5-semialdehyde. N-Acetyl-L-glutamate 5-semialdehyde + Orthophosphate + NADP+ <=> N-Acetyl-L-glutamate 5-phosphate + NADPH + H+ (R03443, EC 1.2.1.38). Catalysed by N-acetyl-gamma-glutamyl-phosphate reductase: ENC22_27010.
Step 4: N-Acetyl-L-glutamate 5-semialdehyde => N-Acetylornithine. N-Acetylornithine + 2-Oxoglutarate <=> N-Acetyl-L-glutamate 5-semialdehyde + L-Glutamate (R02283, EC 2.6.1.11). Catalysed by acetylornithine/N-succinyldiaminopimelate aminotransferase: ENC22_21910.
Step 5: N-Acetylornithine => L-Ornithine. N-Acetylornithine + H2O <=> Acetate + L-Ornithine (R00669, EC 3.5.1.16). Catalysed by acetylornithine deacetylase: ENC22_04270. Alternatively: N-Acetylornithine + L-Glutamate <=> L-Ornithine + N-Acetyl-L-glutamate (R02282, EC 2.3.1.35). Catalysed by glutamate N-acetyltransferase / amino-acid N-acetyltransferase: argJ.

Reaction sequence 2
Step 1: Carbamoyl phosphate + L-Ornithine => L-Citrulline. Carbamoyl phosphate + L-Ornithine <=> Orthophosphate + L-Citrulline (R01398, EC 2.1.3.3). Catalysed by ornithine carbamoyltransferase: ENC22_05760, argF (ENC22_21915).
Step 2: L-Citrulline + L-Aspartate => N-(L-Arginino)succinate. ATP + L-Citrulline + L-Aspartate <=> AMP + Diphosphate + N-(L-Arginino)succinate (R01954, EC 6.3.4.5). Catalysed by argininosuccinate synthase: ENC22_07940.
Step 3: N-(L-Arginino)succinate => L-Arginine + Fumarate. N-(L-Arginino)succinate <=> Fumarate + L-Arginine (R01086, EC 4.3.2.1). Catalysed by argininosuccinate lyase: argH (ENC22_01380).

Reaction sequence 3 (genes listed for only part of it)
Step 1: Ammonia => L-Glutamine. ATP + L-Glutamate + Ammonia <=> ADP + Orthophosphate + L-Glutamine (R00253, EC 6.3.1.2). Catalysed by glutamine synthetase: ENC22_27665, ENC22_02945, ENC22_04305.
Step 2: L-Glutamine => Carbamoyl phosphate. 2 ATP + L-Glutamine + HCO3- + H2O <=> 2 ADP + Orthophosphate + L-Glutamate + Carbamoyl phosphate (R00575, EC 6.3.5.5). Catalysed by carbamoyl-phosphate synthase large subunit: ENC22_24630; carbamoyl-phosphate synthase small subunit: ENC22_24635.
Step 3: Carbamoyl phosphate => L-Citrulline. Reaction R01398 (ENC22_05760, argF), as in step 1 of reaction sequence 2.
Step 4: L-Citrulline => N-(L-Arginino)succinate. Reaction R01954 (ENC22_07940), as in step 2 of reaction sequence 2.
Step 5: N-(L-Arginino)succinate => L-Arginine. Reaction R01086 (argH), as in step 3 of reaction sequence 2.
Step 6: L-Arginine => CO2 + Ammonia. Reaction R13308. No gene is listed for this step.

Further reactions
- N-Acetyl-L-citrulline => L-Citrulline. N-Acetyl-L-citrulline + H2O <=> Acetate + L-Citrulline (R09107, EC 3.5.1.16). Catalysed by acetylornithine deacetylase: ENC22_04270.
- L-Glutamate <=> Ammonia. L-Glutamate + NAD+ + H2O <=> 2-Oxoglutarate + Ammonia + NADH + H+ (R00243, EC 1.4.1.2). Catalysed by glutamate dehydrogenase: ENC22_08980.
- Ammonia <=> Carbamoyl phosphate. ATP + Ammonia + HCO3- <=> ADP + Carbamoyl phosphate + H2O (R00150, EC 2.7.2.2). Catalysed by carbamate kinase: arcC (ENC22_05765).
- L-Arginine <=> L-Citrulline. L-Arginine + H2O <=> L-Citrulline + Ammonia (R00552, EC 3.5.3.6). Catalysed by arginine deiminase: arcA (ENC22_05755).
- L-Glutamine => Ammonia. L-Glutamine + H2O <=> L-Glutamate + Ammonia (R00256, EC 3.5.1.2, 6.3.5.5). Catalysed by glutaminase: ENC22_30380; carbamoyl-phosphate synthase large subunit: ENC22_24630; carbamoyl-phosphate synthase small subunit: ENC22_24635.
- Urea => Ammonia + HCO3-. Urea + 2 H2O <=> HCO3- + 2 Ammonia (R13420, EC 3.5.1.5). Catalysed by urease subunit alpha: ureC (ENC22_20080); urease subunit beta: ENC22_20070; urease subunit gamma: ureA (ENC22_20065).
- 2-Oxoglutarate => L-Glutamate. L-Alanine + 2-Oxoglutarate <=> Pyruvate + L-Glutamate (R00258, EC 2.6.1.2). Catalysed by alanine-synthesizing transaminase: ENC22_10455.
- 2-Oxoglutarate => L-Glutamate. L-Aspartate + 2-Oxoglutarate <=> Oxaloacetate + L-Glutamate (R00355, EC 2.6.1.1). Catalysed by aspartate aminotransferase: ENC22_08025; aspartate aminotransferase: ENC22_17700.

Compounds on the reference map, across all species
CO2; Ammonia; L-Glutamate; 2-Oxoglutarate; L-Aspartate; L-Arginine; L-Glutamine; L-Ornithine; Urea; Fumarate; Carbamoyl phosphate; L-Citrulline; N-Acetylornithine; N-Acetyl-L-glutamate; Urea-1-carboxylate; N-Acetyl-L-glutamate 5-semialdehyde; N-(L-Arginino)succinate; N-Acetyl-L-glutamate 5-phosphate; N-Acetyl-L-citrulline; LysW-L-glutamate; LysW-L-glutamyl 5-phosphate; LysW-L-glutamate 5-semialdehyde; LysW-L-ornithine

The pathway described above: Arginine biosynthesis - Hahella sp. KA22
KEGG pathway hahe00220
Class: Metabolism > Amino acid metabolism

Modules complete in this genome
- Ornithine biosynthesis, glutamate => ornithine (M00028)
- Arginine biosynthesis, ornithine => arginine (M00844)

Related pathways
- Citrate cycle (TCA cycle); Pyrimidine metabolism; Alanine, aspartate and glutamate metabolism; Arginine and proline metabolism; D-Amino acid metabolism; Nitrogen metabolism
